Nitrate reduction (denitrification) in Litoreibacter meonggei

Class: Nitrogen metabolism. Proteins placed by automatic annotation (unreviewed entries).

Sub-pathway: dinitrogen from nitrate
Step 2 of 4: nitrite reductase (NO-forming) (EC 1.7.2.1). Genes: BCF46_1353 (A0A497X1Q2)
  nitric oxide + Fe(III)-[cytochrome c] + H2O = Fe(II)-[cytochrome c] + nitrite + 2 H(+) [RHEA:15233]
